Organism: Galdieria sulphuraria
Source: MapMan bin assignment (Mercator4 X4, Ensembl Plants 39)

Genes assigned to this bin (1):
- Gasu_54240 (glutamine amidotransferase)

MapMan bin: Coenzyme metabolism > pyridoxalphosphate synthesis > pyridoxal 5'-phosphate synthase complex > glutaminase component
Identifier: 7.7.1.2
Parent bin: Coenzyme metabolism > pyridoxalphosphate synthesis > pyridoxal 5'-phosphate synthase complex
